Organism: Phytophthora ramorum. Proteins placed by automatic annotation (unreviewed entries).

Sub-pathway: chorismate from D-erythrose 4-phosphate and phosphoenolpyruvate
Step 1 of 7: 3-deoxy-7-phosphoheptulonate synthase (EC 2.5.1.54). Genes: Phyra71706 (H3G9K2)
  D-erythrose 4-phosphate + phosphoenolpyruvate + H2O = 7-phospho-2-dehydro-3-deoxy-D-arabino-heptonate + phosphate [RHEA:14717]
Step 6 of 7: 3-phosphoshikimate 1-carboxyvinyltransferase (EC 2.5.1.19); 3-dehydroquinate synthase (EC 4.2.3.4); 3-dehydroquinate dehydratase (EC 4.2.1.10); shikimate dehydrogenase (NADP(+)) (EC 1.1.1.25); shikimate kinase (EC 2.7.1.71). Genes: Phyra75561 (H3GHV1)
  3-phosphoshikimate + phosphoenolpyruvate = 5-O-(1-carboxyvinyl)-3-phosphoshikimate + phosphate [RHEA:21256]
  7-phospho-2-dehydro-3-deoxy-D-arabino-heptonate = 3-dehydroquinate + phosphate [RHEA:21968]
  3-dehydroquinate = 3-dehydroshikimate + H2O [RHEA:21096]
  shikimate + NADP(+) = 3-dehydroshikimate + NADPH + H(+) [RHEA:17737]
  shikimate + ATP = 3-phosphoshikimate + ADP + H(+) [RHEA:13121]
Step 7 of 7: chorismate synthase (EC 4.2.3.5). Genes: Phyra71150 (H3G8E2)
  5-O-(1-carboxyvinyl)-3-phosphoshikimate = chorismate + phosphate [RHEA:21020]

Pathway: chorismate biosynthesis (metabolic intermediate biosynthesis) in Phytophthora ramorum.
